Brassinosteroid biosynthesis in Theobroma umbraticum

Class: Plant hormone biosynthesis. Proteins placed by automatic annotation (unreviewed entries).

Member: 3-oxo-5alpha-steroid 4-dehydrogenase (NADP(+)) (EC 1.3.1.22). Genes: LOC110420209 (A0A6J1APG8)
  a 3-oxo-5alpha-steroid + NADP(+) = a 3-oxo-Delta(4)-steroid + NADPH + H(+) [RHEA:54384]
